Phosphatidylinositol phosphate biosynthesis in Mycobacterium timonense

Class: Phospholipid metabolism. Proteins placed by automatic annotation (unreviewed entries).

Member. Genes: pgsA1 (MTIM_25640, A0A7I9Z733)
  1,2-di-(9Z-octadecenoyl)-sn-glycero-3-cytidine-5'-diphosphate + 1D-myo-inositol 3-phosphate = 1,2-di-(9Z-octadecenoyl)-sn-glycero-3-phospho-(1D-myo-inositol-3-phosphate) + CMP + H(+) [RHEA:61216]
  a CDP-1,2-diacyl-sn-glycerol + 1D-myo-inositol 3-phosphate = a 1,2-diacyl-sn-glycero-3-phospho-(1D-myo-inositol-3-phosphate) + CMP + H(+) [RHEA:60504]
